# Thiamine metabolism - Acanthopagrus latus (yellowfin seabream)
KEGG pathway alat00730
Organism: Acanthopagrus latus (yellowfin seabream) (Eukaryotes > Animals > Fishes > other Teleostei)
Genes are placed on KEGG's reference pathway by orthology. The organism may not use every step.
Class: Metabolism > Metabolism of cofactors and vitamins

## Reactions
Thiamin monophosphate => Thiamine. Thiamin monophosphate + H2O <=> Thiamine + Orthophosphate (R02135, EC 3.1.3.1, 3.1.3.2). Catalysed by alkaline phosphatase: alp3 (119013277), alpl (119020658), alpi.1 (119028671), 119028796; low molecular weight phosphotyrosine protein phosphatase: acp1 (119012937).
Thiamine => Thiamin diphosphate. ATP + Thiamine <=> AMP + Thiamin diphosphate (R00619, EC 2.7.6.2). Catalysed by thiamine pyrophosphokinase: tpk1 (119008821).
Thiamin diphosphate => Thiamin monophosphate. Thiamin diphosphate + H2O <=> Thiamin monophosphate + Orthophosphate (R00615, EC 3.6.1.15). Catalysed by nucleoside-triphosphatase: ntpcr (119033948).
Thiamin triphosphate => Thiamin diphosphate. Thiamin triphosphate + H2O <=> Thiamin diphosphate + Orthophosphate (R00618, EC 3.6.1.28). Catalysed by thiamine-triphosphatase: thtpa (119008601).
Thiamin diphosphate => Thiamin triphosphate. Thiamin diphosphate + ADP <=> Thiamin triphosphate + AMP (R11319, EC 2.7.4.3). Catalysed by adenylate kinase: ak7b (119004782), ak5 (119010785), 119012284, ak2 (119016811), 119019358, ak8 (119020082), ak4 (119028913), ak1 (119030604).
[Enzyme]-cysteine + L-Cysteine => [Enzyme]-S-sulfanylcysteine. [Enzyme]-cysteine + L-Cysteine <=> [Enzyme]-S-sulfanylcysteine + L-Alanine (R07460, EC 2.8.1.7). Catalysed by cysteine desulfurase: nfs1 (119021603).
